Organism: Dichanthelium oligosanthes
Source: PlantRegMap
Method: promoter motif matches that lie in conserved elements or pass the FunTFBS conservation filter

Targets with a functional binding site (FunTFBS) (32):
Do022953.1, Do002681.1, Do019753.1, Do028108.1, Do028854.1, Do006103.1, Do018205.1, Do028074.1, Do019545.1, Do008106.1, Do004359.1, Do010798.1, Do025578.1, Do027670.1, Do009817.1, Do001163.1, Do018536.1, Do001473.1, Do001957.1, Do010500.1, Do014078.1, Do010175.1, Do008801.1, Do012552.1, Do027610.1,
Do002361.1, Do024964.1, Do025684.1, Do020481.1, Do029350.1, Do025218.1, Do022065.1

Targets with a motif in a conserved element (115):
Do000249.1, Do000289.1, Do000301.1, Do000366.1, Do001427.1, Do001553.1, Do001679.1, Do001806.1, Do002557.1, Do002705.1, Do002863.1, Do003195.1, Do003416.1, Do003638.1, Do003787.1, Do003903.1, Do004122.1, Do004448.1, Do004664.1, Do004700.1, Do004766.1, Do005091.1, Do005147.1, Do005956.1, Do006109.1,
Do006488.1, Do006499.1, Do006678.1, Do006721.1, Do007335.1, Do007492.1, Do007541.1, Do007704.1, Do007845.1, Do008195.1, Do008468.1, Do008528.1, Do009104.1, Do010016.1, Do010278.1, Do010787.1, Do010916.1, Do011085.1, Do011092.1, Do011577.1, Do011851.1, Do011883.1, Do012037.1, Do012258.1, Do012511.1,
Do012513.1, Do012695.1, Do012835.1, Do013113.1, Do013377.1, Do013457.1, Do014165.1, Do014252.1, Do014413.1, Do014511.1, Do014634.1, Do014684.1, Do014871.1, Do015008.1, Do015009.1, Do015284.1, Do015473.1, Do015520.1, Do016102.1, Do016156.1, Do016157.1, Do016498.1, Do016559.1, Do016680.1, Do016700.1,
Do016776.1, Do017140.1, Do017265.1, Do017374.1, Do017390.1, Do017485.1, Do017706.1, Do018250.1, Do018262.1, Do018507.1, Do018701.1, Do018847.1, Do019025.1, Do019580.1, Do019682.1, Do019725.1, Do019928.1, Do019976.1, Do020447.1, Do021422.1, Do021928.1, Do022002.1, Do022220.1, Do023071.1, Do023490.1,
Do024203.1, Do024205.1, Do025112.1, Do025113.1, Do025425.1, Do026063.1, Do026124.1, Do026218.1, Do026704.1, Do027002.1, Do027225.1, Do027332.1, Do027653.1, Do028672.1, Do028820.1

Regulon: Do008078.1 targets
